AGORA2 Rodentibacter pneumotropicus DSM 21403: Propanoate metabolism
Organism: Rodentibacter pneumotropicus DSM 21403
4 reactions and 6 genes.

1. Acetoacetyl Coenzyme A:Acetate Coa-Transferase (AACOAT), EC 6.2.1.16
   Acetoacetate + ATP + Coenzyme A => Acetoacetyl-CoA + AMP + Diphosphate  (cytosol)
   Genes: (A3GE_RS0110030 or A3GE_RS0107780) and unknown gene
   Rhea 16120; KEGG R01357; MetaNetX MNXR95136

2. 2-Oxobutanoate formate lyase (OBTFL), EC 2.3.1.54
   2-Oxobutanoate + Coenzyme A => Formate + Propanoyl-CoA  (cytosol)
   Genes: A3GE_RS0110275 or A3GE_RS0106485
   MetaNetX MNXR3938

3. Phosphate acetyltransferase (PTA2), EC 2.3.1.8
   hydrogenphosphate + Propanoyl-CoA => Coenzyme A + Propanoyl phosphate  (cytosol)
   Genes: A3GE_RS0107790
   MetaNetX MNXR4501

4. Propionate kinase (PPAKr), EC 2.7.2.1
   ADP + Propanoyl phosphate <=> ATP + Propionate  (cytosol)
   Genes: A3GE_RS0107795
   MetaNetX MNXR4375